MapMan bin: DNA damage response > homologous recombination repair (HR) > single-strand annealing (SSA) pathway
Species: Gossypium hirsutum
Database: MapMan bin assignment (PLAZA 5.0)
Identifier: 14.3.8
Parent bin: DNA damage response > homologous recombination repair (HR)
Child terms with annotated genes: DNA damage response > homologous recombination repair (HR) > single-strand annealing (SSA) pathway > protein factor (RAD51B) (2); DNA damage response > homologous recombination repair (HR) > single-strand annealing (SSA) pathway > protein factor (RAD51D) (2); DNA damage response > homologous recombination repair (HR) > single-strand annealing (SSA) pathway > protein factor (XRCC2) (2)

DNA damage response > homologous recombination repair (HR) > single-strand annealing (SSA) pathway > protein factor (RAD51B) (2):
Gohir.A07G093400, Gohir.D07G098000

DNA damage response > homologous recombination repair (HR) > single-strand annealing (SSA) pathway > protein factor (RAD51D) (2):
Gohir.A05G098300, Gohir.D05G098400

DNA damage response > homologous recombination repair (HR) > single-strand annealing (SSA) pathway > protein factor (XRCC2) (2):
- Gohir.A13G091600
- Gohir.D13G086900
